Organism: Gluconacetobacter asukensis. Proteins placed by automatic annotation (unreviewed entries).

Sub-pathway: L-glutamate from L-proline
Step 2 of 2: L-glutamate gamma-semialdehyde dehydrogenase (EC 1.2.1.88); proline dehydrogenase (EC 1.5.5.2). Genes: putA (HLH35_06480, A0A7W4IZ87)
  L-glutamate 5-semialdehyde + NAD(+) + H2O = L-glutamate + NADH + 2 H(+) [RHEA:30235]
  L-proline + a quinone = (S)-1-pyrroline-5-carboxylate + a quinol + H(+) [RHEA:23784]

Pathway: L-proline degradation into L-glutamate (amino-acid degradation) in Gluconacetobacter asukensis.
